Bacterial secretion system - Sphingobium wenxiniae
KEGG pathway sbd03070
Organism: Sphingobium wenxiniae (Prokaryotes > Bacteria > Alphaproteobacteria > Sphingobium)
Projected from a reference pathway through KEGG orthologs, so not all of it need apply to this organism.
Class: Environmental Information Processing > Membrane transport

Genes
* ATN00_08140: hypothetical protein [K12340]
* ATN00_15085: channel protein TolC [K12340]
* ATN00_12775: type II secretion system protein GspD [K02453]
* ATN00_12770: secretion system protein
